AGORA2 Blautia producta ERR171261: Vitamin B6 metabolism
Organism: Blautia producta ERR171261
5 reactions and 6 genes.

reaction | equation | compartment | EC | gene rule | PMID
Erythrose 4-phosphate dehydrogenase | D-Erythrose 4-phosphate + H2O + NAD+ <=> 4-Phospho-D-erythronate + 2 H+ + NADH | cytosol | 1.2.1.72 | ERR171261.contigs.RAST.CDS.2724 | -
Pyridoxine biosynthesis glutamine amidotransferase | Glyceraldehyde 3-phosphate + L-glutamine + D-ribulose 5-phosphate(2-) => L-glutamate + 3 H2O + H+ + phosphate + Pyridoxal 5-phosphate | cytosol | 2.4.2.- | ERR171261.contigs.RAST.CDS.3524 or ERR171261.contigs.RAST.CDS.3525 | -
O-Phospho-4-hydroxy-L-threonine:2-oxoglutarate aminotransferase | L-glutamate + 2-Oxo-3-hydroxy-4-phosphobutanoate <=> 2-Oxoglutarate + O-Phospho-4-hydroxy-L-threonine | cytosol | 2.6.1.52 | ERR171261.contigs.RAST.CDS.2773 | -
4-Hydroxy-L-threonine synthase | H2O + O-Phospho-4-hydroxy-L-threonine => 4-Hydroxy-L-threonine + phosphate | cytosol | 4.2.3.1 | ERR171261.contigs.RAST.CDS.5263 | -
NAD-dependent threonine 4-phosphate dehydrogenase | NAD+ + O-Phospho-4-hydroxy-L-threonine <=> 2-Amino-3-oxo-4-phosphonooxybutyrate + H+ + NADH | cytosol | 1.1.1.262 | ERR171261.contigs.RAST.CDS.3352 | -

Genes: ERR171261.contigs.RAST.CDS.5263, ERR171261.contigs.RAST.CDS.2724, ERR171261.contigs.RAST.CDS.2773, ERR171261.contigs.RAST.CDS.3352, ERR171261.contigs.RAST.CDS.3524, ERR171261.contigs.RAST.CDS.3525